Organism: Flagellimonas nanhaiensis. Proteins placed by automatic annotation (unreviewed entries).

Sub-pathway: (S)-3-hydroxy-3-methylglutaryl-CoA from (R)-mevalonate
Step 1 of 1: hydroxymethylglutaryl-CoA reductase (EC 1.1.1.88). Genes: DX873_08215 (A0A371JPC4)
  (R)-mevalonate + 2 NAD(+) + CoA = (3S)-3-hydroxy-3-methylglutaryl-CoA + 2 NADH + 2 H(+) [RHEA:14833]

Pathway: (R)-mevalonate degradation (metabolic intermediate metabolism) in Flagellimonas nanhaiensis.
